A KEGG organism pathway
Organism: Luteipulveratus mongoliensis (Prokaryotes > Bacteria > Actinomycetota > Luteipulveratus)
Genes are placed on KEGG's reference pathway by orthology. The organism may not use every step.

Genes:
- VV02_22860: DNA ligase [K01971; EC 6.5.1.1]
- VV02_22865: ATP-dependent DNA ligase [K01971; EC 6.5.1.1]
- VV02_22855: DNA end-binding protein Ku [K10979]

The pathway described above: Non-homologous end-joining - Luteipulveratus mongoliensis
KEGG pathway lmoi03450
Class: Genetic Information Processing > Replication and repair

Nonhomologous end joining (NHEJ) eliminates DNA double-strand breaks (DSBs) by direct ligation. NHEJ involves binding of the KU heterodimer to double-stranded DNA ends, recruitment of DNA-PKcs (MRX complex in yeast), processing of ends, and recruitment of the DNA ligase IV (LIG4)-XRCC4 complex, which brings about ligation. A recent study shows that bacteria accomplish NHEJ using just two proteins (Ku and DNA ligase), whereas eukaryotes require many factors. NHEJ repairs DSBs at all stages of the cell cycle, bringing about the ligation of two DNA DSBs without the need for sequence homology, and so is error-prone.
